Organism: Cellulomonas fimi ATCC 484. Proteins placed by automatic annotation (unreviewed entries).

Sub-pathway: protein N(6)-(lipoyl)lysine from octanoyl-[acyl-carrier-protein]
Step 1 of 2: lipoyl(octanoyl) transferase (EC 2.3.1.181). Genes: lipB (Celf_2217, F4H248)
  octanoyl-[ACP] + L-lysyl-[protein] = N(6)-octanoyl-L-lysyl-[protein] + holo-[ACP] + H(+) [RHEA:17665]
Step 2 of 2: lipoyl synthase (EC 2.8.1.8). Genes: lipA (Celf_2219, F4H250)
  [[Fe-S] cluster scaffold protein carrying a second [4Fe-4S](2+) cluster] + N(6)-octanoyl-L-lysyl-[protein] + 2 oxidized [2Fe-2S]-[ferredoxin] + 2 S-adenosyl-L-methionine + 4 H(+) = [[Fe-S] cluster scaffold protein] + N(6)-[(R)-dihydrolipoyl]-L-lysyl-[protein] + 4 Fe(3+) + 2 hydrogen sulfide + 2 5'-deoxyadenosine + 2 L-methionine + 2 reduced [2Fe-2S]-[ferredoxin] [RHEA:16585]

Pathway: protein lipoylation via endogenous pathway (protein modification) in Cellulomonas fimi ATCC 484.
